# DNA damage response > nucleotide excision repair (NER) > multi-functional TFIIh complex > core module > subunit SSL1

Organism: Ananas comosus
Source: MapMan bin assignment (PLAZA 5.0)

Genes assigned to this bin (1):
- LOC109718971 (general transcription factor IIH subunit 2)

Identifier: 14.6.3.2.2
Parent bin: DNA damage response > nucleotide excision repair (NER) > multi-functional TFIIh complex > core module
